Coenzyme metabolism > chlorophyll metabolism > chlorophyll biosynthesis > de novo phytyl-diphosphate biosynthesis > geranylgeranyl reductase (CHLP)
Solanum tuberosum, MapMan bin assignment (PLAZA 5.0)

Identifier: 7.13.1.8.1
Parent bin: Coenzyme metabolism > chlorophyll metabolism > chlorophyll biosynthesis > de novo phytyl-diphosphate biosynthesis

Genes assigned to this bin (1):
- LOC102598599 (geranylgeranyl diphosphate reductase, chloroplastic)
